RNA processing > RNA modification > tRNA methylation > tRNA guanosine-methyltransferase (TRM3)
Medicago truncatula, MapMan bin assignment (PLAZA 5.0)

Identifier: 16.5.7.8
Parent bin: RNA processing > RNA modification > tRNA methylation

Genes assigned to this bin (1):
- Medtr4g099300
